A KEGG organism pathway
Organism: Hymenobacter yonginensis (Prokaryotes > Bacteria > Bacteroidota > Hymenobacter)
Projected from a reference pathway through KEGG orthologs, so not all of it need apply to this organism.

## Reactions
* (3S,6R)-6-Isopropenyl-3-methyl-2-oxo-oxepanone => (5R)-6-Hydroxy-5-isopropenyl-2-methylhexanoate. (3S,6R)-6-Isopropenyl-3-methyl-2-oxo-oxepanone + H2O <=> (5R)-6-Hydroxy-5-isopropenyl-2-methylhexanoate (R06391, EC 3.1.1.83). Catalysed by epsilon-lactone hydrolase: O9Z63_10405.
* (4R,7R)-4-Isopropenyl-7-methyl-2-oxo-oxepanone => (3R)-6-Hydroxy-3-isopropenyl-heptanoate. (4R,7R)-4-Isopropenyl-7-methyl-2-oxo-oxepanone + H2O <=> (3R)-6-Hydroxy-3-isopropenyl-heptanoate (R06390, EC 3.1.1.83). Catalysed by epsilon-lactone hydrolase: O9Z63_10405.
* Perillyl aldehyde => Perillic acid. Perillyl aldehyde + H2O + NAD+ <=> Perillic acid + NADH + H+ (R06366, EC 1.2.1.3). Catalysed by aldehyde dehydrogenase (NAD+): O9Z63_15395.
* (3S,6S)-6-Isopropenyl-3-methyl-2-oxo-oxepanone => (5S)-6-Hydroxy-5-isopropenyl-2-methylhexanoate. (3S,6S)-6-Isopropenyl-3-methyl-2-oxo-oxepanone + H2O <=> (5S)-6-Hydroxy-5-isopropenyl-2-methylhexanoate (R06393, EC 3.1.1.83). Catalysed by epsilon-lactone hydrolase: O9Z63_10405.
* (4S,7R)-4-Isopropenyl-7-methyl-2-oxo-oxepanone => (3S)-6-Hydroxy-3-isopropenyl-heptanoate. (4S,7R)-4-Isopropenyl-7-methyl-2-oxo-oxepanone + H2O <=> (3S)-6-Hydroxy-3-isopropenyl-heptanoate (R06392, EC 3.1.1.83). Catalysed by epsilon-lactone hydrolase: O9Z63_10405.

This pathway is Limonene and pinene degradation - Hymenobacter yonginensis.
KEGG pathway hyk00903
Class: Metabolism > Metabolism of terpenoids and polyketides
